# Calcium signaling pathway - Pleuronectes platessa (European plaice)
KEGG pathway pplt04020
Organism: Pleuronectes platessa (European plaice) (Eukaryotes > Animals > Fishes > other Teleostei)
Projected from a reference pathway through KEGG orthologs, so not all of it need apply to this organism.
Class: Environmental Information Processing > Signal transduction

Interactions and regulation (reference wiring, genes placed by orthology):
* slc8a4b group (slc8a4b, slc8a2b, slc8a3, slc8a4a, slc8a2a, 128436818 [SLC8A]) is linked to Sodium cation and Calcium cation (relation type not given).
* Calcium cation is linked to plcd1a group (plcd1a, plcd1b, plcd4b, plcd3a, 128427423 [PLCD]) and mcu (relation type not given).
* plcd1a group is linked to itpr1b group (itpr1b, itpr2, itpr3, 128446158 [ITPR1]) via D-myo-Inositol 1,4,5-trisphosphate.
* plcd1a group is linked to prkcab group (prkcab, prkcg, 128436790 [PRKCA], 128432556 [PRKCB], 128459122 [PRKCB]) via Diacylglycerol.
* itpr1b group is linked to Calcium cation (relation type not given).
* prkcab group is linked to Calcium cation (relation type not given).
* chrm3b group (chrm3b, chrm3a, chrm5a, adrb1, adrb2a, adrb3a, drd1a, drd1b, hrh2a, hrh2b, htr5ab, htr6, htr7c, adora2ab, adora2aa, adora2b, drd5a, 128460118 [CHRM5], 128457503 [ADRB2], 128436769 [DRD1], 128453016 [HTR7], 128449784 [ADORA2A], 128453060 [DRD5]) activates gnas/128452962 [GNAS]/128454268 [GNAL].
* gnas/128452962 [GNAS]/128454268 [GNAL] activates adcy1a group (adcy1a, adcy2a, adcy2b, adcy3a, adcy7, adcy8, adcy9a, 128448351 [ADCY1], 128460180 [ADCY3], si:dkey-206f10.1, 128458945 [ADCY9]).
* adcy1a group is linked to prkacab group (prkacab, prkacba, prkacbb, prkacaa) via 3',5'-Cyclic AMP.
* prkacab group inhibits pln1 by phosphorylation.
* pln1 inhibits atp2a2b group (atp2a2b, atp2a1l, atp2a2a, atp2a3, atp2a1, si:dkey-28b4.8).
* atp2a2b group is linked to Calcium cation (relation type not given).
* atp2b1a group (atp2b1a, atp2b3b, atp2b2, 128444494 [ATP2B], 128447914 [ATP2B]) is linked to Calcium cation (relation type not given).
* stim1a group (stim1a, stim2b, 128456774 [STIM1], 128436916 [STIM2]) activates orai1b/orai2/128438670 [ORAI1].
* orai1b/orai2/128438670 [ORAI1] is linked to Calcium cation (relation type not given).
* 128440278 [SLN] inhibits atp2a2b group.
* The complex of vdac1 group (vdac1, vdac2, vdac3, 128426545 [VDAC2], zgc:56235) + ppifa/128426525 [PPIF] + slc25a4/slc25a5/si:dkey-251i10.1 is linked to Calcium cation (relation type not given).
* tnnc1a group (tnnc1a, 128442622 [TNNC1], 128442077 [TNNC2], 128442078 [TNNC2]) is linked to Calcium cation (relation type not given).
* cacna1c group (cacna1c, cacna1db, cacna1da, cacna1fb, cacna1fa, 128442189 [CACNA1S]) is linked to Calcium cation (relation type not given).
* cacna1c group activates ryr1b group (ryr1b, ryr2a, ryr2b, 128457533 [RYR1], 128459848 [RYR3]).
* ryr1b group is linked to Calcium cation (relation type not given).
* cacna1ab group (cacna1ab, cacna1aa, cacna1ba, cacna1ea, cacna1eb, 128424475 [CACNA1B]) is linked to Calcium cation (relation type not given).
* cacna1g/cacna1ha is linked to Calcium cation (relation type not given).
* grin1a group (grin1a, grin1b, grin2aa, grin2bb, grin2ca, grin3a, grin3ba, p2rx2, p2rx3b, p2rx3a, p2rx4b, p2rx5, p2rx7, 128427242 [GRIN2C], 128440446 [P2RX5]) is linked to Calcium cation (relation type not given).
* phkg2 group (phkg2, phkg1a, phka1a, phka2, phkb) binds calm3a group (calm3a, calml4b, calm1a, calm2a, calm1b, 128460897 [CALM], 128462108 [CALM]).
* calm3a group activates mylk4b group (mylk4b, mylk4a, mylk5, 128426888 [MYLK], 128455446 [MYLK]), pde1ca group (pde1ca, pde1cb, pde1a, 128447780 [PDE1]) and adcy3a group (adcy1a, adcy3a, adcy8, 128448351 [ADCY1], 128460180 [ADCY3], si:dkey-206f10.1).
* calm3a group is linked to Calcium cation (relation type not given).
* calm3a group binds nos1.
* ppp3cca group (ppp3cca, ppp3ca, ppp3ccb, 128430042 [PPP3C], 128446502 [PPP3C], 128453476 [PPP3R]) binds calm3a group.
* ppp3cca group activates nfatc1 group (nfatc1, nfatc2a, nfatc3a, nfatc3b, nfatc4, 128449474 [NFATC1], 128448969 [NFATC2]) and tfeb by dephosphorylation.
* camk1da group (camk1da, camk1gb, camk1db, camk1b, camk1a, camk2b2, camk2d1, camk2d2, camk2b1, camk2a, 128452288 [CAMK1], 128426968 [CAMK2], 128453098 [CAMK2], si:ch73-60h1.1) binds calm3a group.
* egf group (egf, tgfa, pdgfab, pdgfba, pdgfd, pdgfc, fgf1a, fgf2, fgf10a, fgf8b, fgf5, fgf17, fgf7, fgf4, fgf3, fgf18a, fgf16, fgf20b, fgf24, fgf22, fgf8a, fgf9, fgf19, fgf23, vegfba, vegfab, vegfd, vegfc, ngfa, ngfb, hgfa, hgfb, mst1, gdnfa, gdnfb, 128436795 [PDGFA], 128457250 [FGF1], 128428881 [FGF], 128437074 [FGF], 128438353 [FGF], 128444856 [FGF], 128445924 [FGF], 128444562 [FGF23], 128430859 [VEGFC_D]) activates egfra group (egfra, erbb2, erbb3a, erbb3b, pdgfra, pdgfrb, fgfr1b, fgfr1a, fgfr2, fgfr3, fgfr4, flt1, kdrl, flt4, kdr, ntrk1, ntrk2b, ntrk2a, ntrk3b, met, mst1rb, ret, 128425749 [EGFR], 128456092 [ERBB4], si:ch211-167j9.5, 128444185 [NTRK3], 128454030 [MST1R]).
* egfra group activates plcg1/plcg2.
* plcg1/plcg2 is linked to itpr1b group via D-myo-Inositol 1,4,5-trisphosphate.
* plcg1/plcg2 is linked to prkcab group via Diacylglycerol.
* f2r group (f2r, bdkrb1, chrm2a, chrm3b, chrm3a, adra1ab, adra1aa, adra1d, hrh1, htr2cl1, htr2b, htr2aa, agtr1b, cxcr4b, ednraa, ntsr1, tacr1a, tacr2, tacr3l, tacr3a, oxtrb, oxtra, lhcgr, ptger1a, ptger1c, ptger3, ptgfr, tbxa2r, ptafr, trhr2, trhra, trhrb, ltb4r2b, cysltr1, grm1b, grm1a, grm5b, grm5a, 128425384 [F2R], 128450809 [BDKRB2], 128444642 [CHRM2], 128457291 [ADRA1B], 128441013 [GRPR], 128454719 [CXCR4], 128430183 [EDNRA], 128425164 [TACR1], 128428667 [AVPR1A], 128459063 [PTGER1], 128442708 [TRHR], 128429960 [CYSLTR1], 128446135 [CYSLTR1]) activates gna14a/128437922 [GNAQ]/128451488 [GNA11].
* gna14a/128437922 [GNAQ]/128451488 [GNA11] activates plcb3 group (plcb3, plcb2, plcb1l, 128453505 [PLCB], 128460020 [PLCB]).
* plcb3 group is linked to itpr1b group via D-myo-Inositol 1,4,5-trisphosphate.
* plcb3 group is linked to prkcab group via Diacylglycerol.
* 128451008 [TRBV] activates plcg1/plcg2.
* plce1 is linked to itpr1b group via D-myo-Inositol 1,4,5-trisphosphate.
* plce1 is linked to prkcab group via Diacylglycerol.
* plce1 is linked to 3',5'-Cyclic AMP (relation type not given).
* 128444946 [PLCZ] is linked to itpr1b group via D-myo-Inositol 1,4,5-trisphosphate.
* 128444946 [PLCZ] is linked to prkcab group via Diacylglycerol.
* casq1b/casq1a binds the complex of unm_hu7910/128425441 [ASPH]/128454011 [ASPH] + ryr1b group.
* ptk2bb/128430878 [PTK2B] is linked to Calcium cation (relation type not given).
* 128425478 [CD38] group (128425478 [CD38], 128425479 [CD38], 128425480 [CD38], 128425481 [CD38]) is linked to ryr1b group via Cyclic ADP-ribose.
* 128425478 [CD38] group is linked to ATP and NADH (relation type not given).
* 128425478 [CD38] group is linked to tpcn1/tpcn2 via Nicotinic acid adenine dinucleotide phosphate.
* tpcn1/tpcn2 is linked to Calcium cation (relation type not given).
* sphk2/128437296 [SPHK]/128458799 [SPHK] is linked to Sphingosine 1-phosphate (relation type not given).
* 1-Phosphatidyl-1D-myo-inositol 3,5-bisphosphate is linked to tpcn1/tpcn2 and mcoln1a/mcoln1b/mcoln2 (relation type not given).
* mcoln1a/mcoln1b/mcoln2 is linked to Calcium cation (relation type not given).
* itpkcb group (itpkcb, itpka, itpkca, itpkb, si:ch73-22a13.3) is linked to Calcium cation (relation type not given).

Genes:
* unm_hu7910 (128425439): aspartyl/asparaginyl beta-hydroxylase isoform X1 [K00476; EC 1.14.11.16]
* 128425441: calponin homology domain-containing protein DDB_G0272472 [K00476; EC 1.14.11.16]
* 128454011: fibrous sheath CABYR-binding protein isoform X1 [K00476; EC 1.14.11.16]
* phkg2 (128426562): phosphorylase b kinase gamma catalytic chain, liver/testis isoform [K00871; EC 2.7.11.19]
* phkg1a (128439835): phosphorylase kinase, gamma 1a (muscle) [K00871; EC 2.7.11.19]
* 128426888: myosin light chain kinase, smooth muscle isoform X1 [K00907; EC 2.7.11.18]
* mylk4b (128448725): myosin light chain kinase family member 4 [K00907; EC 2.7.11.18]
* mylk4a (128454878): myosin light chain kinase 2, skeletal/cardiac muscle [K00907; EC 2.7.11.18]
* 128455446: myosin light chain kinase, smooth muscle [K00907; EC 2.7.11.18]
* mylk5 (128458571): myosin light chain kinase, smooth muscle isoform X1 [K00907; EC 2.7.11.18]
* itpkcb (128440123): inositol-trisphosphate 3-kinase Cb [K00911; EC 2.7.1.127]
* si:ch73-22a13.3 (128446285): inositol-trisphosphate 3-kinase A [K00911; EC 2.7.1.127]
* itpka (128451078): inositol-trisphosphate 3-kinase A [K00911; EC 2.7.1.127]
* itpkca (128457211): inositol-trisphosphate 3-kinase C isoform X1 [K00911; EC 2.7.1.127]
* itpkb (128459900): inositol-trisphosphate 3-kinase A isoform X1 [K00911; EC 2.7.1.127]
* plcg1 (128442866): 1-phosphatidylinositol 4,5-bisphosphate phosphodiesterase gamma-1 [K01116; EC 3.1.4.11]
* 128425478: ADP-ribosyl cyclase/cyclic ADP-ribose hydrolase 1 [K01242; EC 3.2.2.6, 2.4.99.20]
* 128425479: ADP-ribosyl cyclase/cyclic ADP-ribose hydrolase 1 [K01242; EC 3.2.2.6, 2.4.99.20]
* 128425480: ADP-ribosyl cyclase/cyclic ADP-ribose hydrolase 1 [K01242; EC 3.2.2.6, 2.4.99.20]
* 128425481: ADP-ribosyl cyclase/cyclic ADP-ribose hydrolase 1 [K01242; EC 3.2.2.6, 2.4.99.20]
* calm3a (128439901): calmodulin [K02183]
* calml4b (128444030): calmodulin [K02183]
* calm1a (128450700): calmodulin [K02183]
* calm2a (128453442): calmodulin [K02183]
* calm1b (128460096): calmodulin [K02183]
* 128460897: calmodulin [K02183]
* 128462108: calmodulin [K02183]
* ngfa (128442335): nerve growth factor, beta [K02582]
* ngfb (128458923): nerve growth factor, beta [K02582]
* 128436790: protein kinase C alpha type isoform X1 [K02677; EC 2.7.11.13]
* prkcab (128458254): protein kinase C alpha type [K02677; EC 2.7.11.13]
* ntrk1 (128449727): high affinity nerve growth factor receptor [K03176; EC 2.7.10.1]
* 128425384: proteinase-activated receptor 1 [K03914]
* f2r (128438638): proteinase-activated receptor 1 [K03914]
* 128450809: B2 bradykinin receptor [K03916]
* bdkrb1 (128451295): B1 bradykinin receptor [K03916]
* chrm2a (128428838): muscarinic acetylcholine receptor M2 [K04130]
* 128444642: muscarinic acetylcholine receptor M2 [K04130]
* chrm3b (128426900): muscarinic acetylcholine receptor M3 [K04131]
* chrm3a (128453670): muscarinic acetylcholine receptor M3 [K04131]
* chrm5a (128451167): muscarinic acetylcholine receptor M5 [K04133]
* 128460118: muscarinic acetylcholine receptor M5 [K04133]
* adra1ab (128425004): adrenergic receptor alpha-1A [K04135]
* adra1aa (128438720): adrenergic receptor alpha-1A [K04135]
* 128457291: alpha-1A adrenergic receptor [K04136]
* adra1d (128436799): adrenergic receptor alpha-1D [K04137]
* adrb1 (128427201): adrenergic receptor beta-1 [K04141]
* adrb2a (128446096): adrenergic receptor beta-2 [K04142]
* 128457503: adrenergic receptor beta-2 [K04142]
* adrb3a (128437704): adrenergic receptor beta-3 [K04143]
* 128436769: dopamine receptor D1 [K04144]
* drd1a (128446364): dopamine receptor D1 [K04144]
* drd1b (128457596): dopamine receptor D1 [K04144]
* hrh1 (128453380): histamine receptor H1 [K04149]
* hrh2a (128446039): histamine receptor H2 [K04150]
* hrh2b (128457445): histamine receptor H2 [K04150]
* htr2cl1 (128430056): 5-hydroxytryptamine receptor 2 [K04157]
* htr2b (128448362): 5-hydroxytryptamine receptor 2 [K04157]
* htr2aa (128455561): 5-hydroxytryptamine receptor 2 [K04157]
* htr5ab (128426012): 5-hydroxytryptamine receptor 5 [K04161]
* htr6 (128442635): 5-hydroxytryptamine receptor 6 [K04162]
* htr7c (128439059): 5-hydroxytryptamine receptor 7 [K04163]
* 128453016: 5-hydroxytryptamine receptor 7 [K04163]
* agtr1b (128425722): angiotensin II receptor type 1 [K04166]
* 128441013: gastrin-releasing peptide receptor [K04169]
* 128454719: C-X-C chemokine receptor type 4 [K04189]
* cxcr4b (128456118): C-X-C chemokine receptor type 4 [K04189]
* 128430183: endothelin receptor type A [K04197]
* ednraa (128436599): endothelin receptor type A [K04197]
* ntsr1 (128442840): neurotensin receptor 1 [K04211]
* 128425164: tachykinin receptor 1 [K04222]
* tacr1a (128438378): tachykinin receptor 1 [K04222]
* tacr2 (128442279): tachykinin receptor 2 [K04223]
* tacr3l (128430542): tachykinin receptor 3 [K04224]
* tacr3a (128436936): tachykinin receptor 3 [K04224]
* 128428667: arginine vasopressin receptor 1A [K04226]
* oxtrb (128424886): oxytocin receptor [K04229]
* oxtra (128425141): oxytocin receptor [K04229]
* lhcgr (128453312): lutropin-choriogonadotropic hormone receptor [K04248]
* ptger1a (128437032): prostaglandin E receptor 1 [K04258]
* ptger1c (128458424): prostaglandin E receptor 1 [K04258]
* 128459063: prostaglandin E receptor 1 [K04258]
* ptger3 (128448702): prostaglandin E receptor 3 [K04260]
* ptgfr (128448626): prostaglandin F receptor [K04262]
* tbxa2r (128447777): thromboxane A2 receptor [K04264]
* adora2ab (128425253): adenosine receptor A2a [K04266]
* adora2aa (128438729): adenosine receptor A2a [K04266]
* 128449784: adenosine receptor A2a [K04266]
* adora2b (128457512): adenosine receptor A2b [K04267]
* ptafr (128451013): platelet-activating factor receptor [K04279]
* 128442708: thyrotropin-releasing hormone receptor [K04282]
* trhr2 (128444055): thyrotropin-releasing hormone receptor [K04282]
* trhra (128449581): thyrotropin-releasing hormone receptor [K04282]
* trhrb (128461913): thyrotropin-releasing hormone receptor [K04282]
* ltb4r2b (128454287): leukotriene B4 receptor 2 [K04297]
* 128429960: cysteinyl leukotriene receptor 1 [K04322]
* 128446135: cysteinyl leukotriene receptor 1 [K04322]
* cysltr1 (128446450): cysteinyl leukotriene receptor 1 [K04322]
* cacna1ab (128436641): voltage-dependent calcium channel P/Q type alpha-1A [K04344]
* cacna1aa (128458937): voltage-dependent calcium channel P/Q type alpha-1A [K04344]
* prkacab (128431044): cAMP-dependent protein kinase catalytic subunit alpha [K04345; EC 2.7.11.11]
* prkacba (128448244): protein kinase, cAMP-dependent, catalytic, beta a isoform X1 [K04345; EC 2.7.11.11]
* prkacbb (128454642): protein kinase, cAMP-dependent, catalytic, beta b [K04345; EC 2.7.11.11]
* prkacaa (128458145): protein kinase, cAMP-dependent, catalytic, alpha, genome duplicate a isoform X1 [K04345; EC 2.7.11.11]
* 128430042: protein phosphatase 3 catalytic subunit alpha [K04348; EC 3.1.3.16]
* ppp3cca (128439043): protein phosphatase 3, catalytic subunit, gamma isozyme, a isoform X1 [K04348; EC 3.1.3.16]
* 128446502: protein phosphatase 3 catalytic subunit alpha isoform X1 [K04348; EC 3.1.3.16]
* ppp3ca (128457085): serine/threonine-protein phosphatase 2B catalytic subunit alpha isoform [K04348; EC 3.1.3.16]
* ppp3ccb (128462309): LOW QUALITY PROTEIN: protein phosphatase 3, catalytic subunit, gamma isozyme, b [K04348; EC 3.1.3.16]
* egf (128446238): epidermal growth factor [K04357]
* fgf10a (128424740): fibroblast growth factor [K04358]
* 128428881: fibroblast growth factor [K04358]
* 128437074: fibroblast growth factor [K04358]
* fgf8b (128437151): fibroblast growth factor [K04358]
* 128438353: fibroblast growth factor [K04358]
* fgf5 (128438535): fibroblast growth factor [K04358]
* fgf17 (128438621): fibroblast growth factor [K04358]
* fgf7 (128440188): fibroblast growth factor [K04358]
* fgf4 (128440997): fibroblast growth factor [K04358]
* fgf3 (128442081): fibroblast growth factor [K04358]
* 128444856: fibroblast growth factor [K04358]
* 128445924: fibroblast growth factor [K04358]
* fgf18a (128446038): fibroblast growth factor [K04358]
* fgf16 (128446081): fibroblast growth factor [K04358]
* fgf20b (128446114): fibroblast growth factor [K04358]
* fgf24 (128446119): fibroblast growth factor [K04358]
* fgf22 (128447559): fibroblast growth factor [K04358]
* fgf8a (128453797): fibroblast growth factor [K04358]
* fgf9 (128456180): fibroblast growth factor [K04358]
* 128436795: platelet-derived growth factor subunit A [K04359]
* pdgfab (128459056): platelet-derived growth factor subunit A [K04359]
* ntrk2b (128424929): neurotrophic tyrosine kinase, receptor, type 2b isoform X1 [K04360; EC 2.7.10.1]
* ntrk2a (128438481): neurotrophic tyrosine kinase, receptor, type 2a [K04360; EC 2.7.10.1]
* 128425749: melanoma receptor tyrosine-protein kinase [K04361; EC 2.7.10.1]
* egfra (128454072): epidermal growth factor receptor [K04361; EC 2.7.10.1]
* fgfr1b (128424600): fibroblast growth factor receptor 1b [K04362; EC 2.7.10.1]
* fgfr1a (128438326): fibroblast growth factor receptor 1-A isoform X1 [K04362; EC 2.7.10.1]
* pdgfra (128448052): platelet-derived growth factor receptor alpha [K04363; EC 2.7.10.1]
* 128449474: nuclear factor of activated T-cells, cytoplasmic 1 [K04446]
* nfatc1 (128461439): nuclear factor of activated T-cells, cytoplasmic 1 [K04446]
* camk2b2 (128424835): calcium/calmodulin-dependent protein kinase type II subunit beta isoform X1 [K04515; EC 2.7.11.17]
* 128426968: calcium/calmodulin-dependent protein kinase type II subunit gamma isoform X1 [K04515; EC 2.7.11.17]
* camk2d1 (128430672): calcium/calmodulin-dependent protein kinase type II delta 1 chain isoform X1 [K04515; EC 2.7.11.17]
* camk2d2 (128436565): calcium/calmodulin-dependent protein kinase type II delta 2 chain isoform X1 [K04515; EC 2.7.11.17]
* camk2b1 (128438727): calcium/calmodulin-dependent protein kinase (CaM kinase) II beta 1 isoform X1 [K04515; EC 2.7.11.17]
* 128453098: calcium/calmodulin-dependent protein kinase type II subunit gamma isoform X1 [K04515; EC 2.7.11.17]
* camk2a (128456764): calcium/calmodulin-dependent protein kinase type II subunit alpha [K04515; EC 2.7.11.17]
* grm1b (128450921): metabotropic glutamate receptor 1 [K04603]
* grm1a (128460466): metabotropic glutamate receptor 1 [K04603]
* grm5b (128440335): metabotropic glutamate receptor 5 [K04604]
* grm5a (128456986): metabotropic glutamate receptor 5 [K04604]
* gnas (128441762): guanine nucleotide-binding protein G(s) subunit alpha [K04632]
* 128452962: guanine nucleotide-binding protein G(s) subunit alpha [K04632]
* 128454268: guanine nucleotide-binding protein G(olf) subunit alpha isoform X1 [K04633]
* 128437922: guanine nucleotide-binding protein G(q) subunit alpha [K04634]
* 128451488: guanine nucleotide-binding protein subunit alpha-11 [K04635]
* gna14a (128437924): guanine nucleotide-binding protein subunit alpha-14 [K04636]
* 128437296: sphingosine kinase 1 [K04718; EC 2.7.1.91]
* sphk2 (128449078): sphingosine kinase 2 [K04718; EC 2.7.1.91]
* 128458799: sphingosine kinase 1 [K04718; EC 2.7.1.91]
* 128424475: voltage-dependent calcium channel N type alpha-1B [K04849]
* cacna1ba (128438029): voltage-dependent calcium channel N type alpha-1B [K04849]
* cacna1c (128428423): voltage-dependent calcium channel L type alpha-1C [K04850]
* cacna1db (128441761): voltage-dependent calcium channel L type alpha-1D [K04851]
* cacna1da (128451357): voltage-dependent calcium channel L type alpha-1D [K04851]
* cacna1ea (128448500): voltage-dependent calcium channel R type alpha-1E [K04852]
* cacna1eb (128454366): voltage-dependent calcium channel R type alpha-1E [K04852]
* cacna1fb (128442156): voltage-dependent calcium channel L type alpha-1F [K04853]
* cacna1fa (128442978): voltage-dependent calcium channel L type alpha-1F [K04853]
* cacna1g (128427344): voltage-dependent calcium channel T type alpha-1G [K04854]
* cacna1ha (128459121): voltage-dependent calcium channel T type alpha-1H [K04855]
* 128442189: voltage-dependent calcium channel L type alpha-1S [K04857]
* 128446158: inositol 1,4,5-triphosphate receptor type 1 [K04958]
* itpr1b (128456302): inositol 1,4,5-triphosphate receptor type 1 [K04958]
* itpr2 (128444473): inositol 1,4,5-triphosphate receptor type 2 [K04959]
* itpr3 (128441850): inositol 1,4,5-triphosphate receptor type 3 [K04960]
* ryr1b (128440405): ryanodine receptor 1 [K04961]
* 128457533: ryanodine receptor 1 [K04961]
* ryr2a (128427324): ryanodine receptor 2 [K04962]
* ryr2b (128453738): ryanodine receptor 2 [K04962]
* 128459848: LOW QUALITY PROTEIN: ryanodine receptor 3-like [K04963]
* mcoln1a (128436582): mucolipin 1 [K04992]
* mcoln1b (128459200): mucolipin 1 [K04992]
* mcoln2 (128448705): mucolipin 2 [K04993]
* erbb2 (128427358): receptor tyrosine-protein kinase erbB-2 isoform X1 [K05083; EC 2.7.10.1]
* erbb3a (128425223): receptor tyrosine-protein kinase erbB-3a [K05084; EC 2.7.10.1]
* erbb3b (128442890): receptor tyrosine-protein kinase erbB-3b [K05084; EC 2.7.10.1]
* 128456092: receptor tyrosine-protein kinase erbB-4 isoform X1 [K05085; EC 2.7.10.1]
* pdgfrb (128445395): platelet-derived growth factor receptor beta [K05089; EC 2.7.10.1]
* si:ch211-167j9.5 (128440817): tyrosine kinase receptor Cad96Ca isoform X1 [K05093; EC 2.7.10.1]
* fgfr2 (128453310): fibroblast growth factor receptor 2 isoform X1 [K05093; EC 2.7.10.1]
* fgfr3 (128451544): fibroblast growth factor receptor 3 [K05094; EC 2.7.10.1]
* fgfr4 (128456943): fibroblast growth factor receptor 4 [K05095; EC 2.7.10.1]
* flt1 (128425887): vascular endothelial growth factor receptor 1 isoform X1 [K05096; EC 2.7.10.1]
* kdrl (128445861): vascular endothelial growth factor receptor kdr-like [K05096; EC 2.7.10.1]
* flt4 (128445670): vascular endothelial growth factor receptor 3 [K05097; EC 2.7.10.1]
* kdr (128448335): vascular endothelial growth factor receptor 2 isoform X1 [K05098; EC 2.7.10.1]
* met (128444037): hepatocyte growth factor receptor isoform X1 [K05099; EC 2.7.10.1]
* mst1rb (128424938): LOW QUALITY PROTEIN: macrophage-stimulating protein receptor [K05100; EC 2.7.10.1]
* 128454030: macrophage-stimulating protein receptor isoform X1 [K05100; EC 2.7.10.1]
* 128444185: NT-3 growth factor receptor isoform X1 [K05101; EC 2.7.10.1]
* ntrk3b (128445687): LOW QUALITY PROTEIN: NT-3 growth factor receptor [K05101; EC 2.7.10.1]
* ret (128453791): proto-oncogene tyrosine-protein kinase receptor Ret [K05126; EC 2.7.10.1]
* grin1a (128425033): glutamate receptor ionotropic, NMDA 1 [K05208]
* grin1b (128438547): glutamate receptor ionotropic, NMDA 1 [K05208]
* grin2aa (128459227): glutamate receptor ionotropic, NMDA 2A [K05209]
* grin2bb (128431585): glutamate receptor ionotropic, NMDA 2B [K05210]
* 128427242: glutamate receptor ionotropic, NMDA 2C [K05211]
* grin2ca (128458687): glutamate receptor ionotropic, NMDA 2C [K05211]
* grin3a (128424986): glutamate receptor ionotropic, NMDA 3A [K05213]
* grin3ba (128451536): glutamate receptor ionotropic, NMDA 3B [K05214]
* p2rx2 (128438629): P2X purinoceptor 2 [K05216]
* p2rx3b (128437099): P2X purinoceptor 3 [K05217]
* p2rx3a (128446521): P2X purinoceptor 3 [K05217]
* p2rx4b (128438032): P2X purinoceptor 4 [K05218]
* 128440446: P2X purinoceptor 5 [K05219]
* p2rx5 (128457519): P2X purinoceptor 5 [K05219]
* p2rx7 (128438554): P2X purinoceptor 7 [K05220]
* vegfba (128446060): vascular endothelial growth factor A [K05448]
* vegfab (128459906): vascular endothelial growth factor A [K05448]
* 128430859: vascular endothelial growth factor C/D [K05449]
* vegfd (128433539): vascular endothelial growth factor C/D [K05449]
* vegfc (128437349): vascular endothelial growth factor C/D [K05449]
* pdgfd (128440575): platelet derived growth factor C/D [K05450]
* pdgfc (128446507): platelet derived growth factor C/D [K05450]
* gdnfa (128424951): glial cell derived neurotrophic factor [K05452]
* gdnfb (128438728): glial cell derived neurotrophic factor [K05452]
* hgfa (128429094): hepatocyte growth factor [K05460]
* hgfb (128444373): hepatocyte growth factor [K05460]
* drd5a (128425473): dopamine receptor D5 [K05840]
* 128453060: dopamine receptor D5 [K05840]
* slc8a4b (128429760): solute carrier family 8 (sodium/calcium exchanger) [K05849]
* 128436818: solute carrier family 8 (sodium/calcium exchanger) [K05849]
* slc8a2b (128440132): solute carrier family 8 (sodium/calcium exchanger) [K05849]
* slc8a3 (128451016): solute carrier family 8 (sodium/calcium exchanger) [K05849]
* slc8a4a (128457040): solute carrier family 8 (sodium/calcium exchanger) [K05849]
* slc8a2a (128457613): solute carrier family 8 (sodium/calcium exchanger) [K05849]
* atp2b1a (128428516): plasma membrane calcium-transporting ATPase 1a isoform X1 [K05850; EC 7.2.2.10]
* atp2b3b (128442972): plasma membrane calcium-transporting ATPase 3b [K05850; EC 7.2.2.10]
* 128444494: plasma membrane calcium-transporting ATPase 1 isoform X1 [K05850; EC 7.2.2.10]
* 128447914: plasma membrane calcium-transporting ATPase 1 [K05850; EC 7.2.2.10]
* atp2b2 (128460394): plasma membrane calcium-transporting ATPase 2 [K05850; EC 7.2.2.10]
* pln1 (128431224): phospholamban [K05852]
* atp2a2b (128424666): LOW QUALITY PROTEIN: sarcoplasmic/endoplasmic reticulum calcium ATPase 2b [K05853; EC 7.2.2.10]
* atp2a1l (128426954): ATPase sarcoplasmic/endoplasmic reticulum Ca2+ transporting 1, like [K05853; EC 7.2.2.10]
* si:dkey-28b4.8 (128435791): sarcoplasmic/endoplasmic reticulum calcium ATPase 2 isoform X1 [K05853; EC 7.2.2.10]
* atp2a2a (128438089): sarcoplasmic/endoplasmic reticulum calcium ATPase 2 [K05853; EC 7.2.2.10]
* atp2a3 (128457166): sarcoplasmic/endoplasmic reticulum calcium ATPase 1 [K05853; EC 7.2.2.10]
* atp2a1 (128459314): sarcoplasmic/endoplasmic reticulum calcium ATPase 1 [K05853; EC 7.2.2.10]
* plcd1a (128425467): 1-phosphatidylinositol 4,5-bisphosphate phosphodiesterase delta-1a isoform X1 [K05857; EC 3.1.4.11]
* 128427423: 1-phosphatidylinositol 4,5-bisphosphate phosphodiesterase delta-3-A [K05857; EC 3.1.4.11]
* plcd1b (128454024): 1-phosphatidylinositol 4,5-bisphosphate phosphodiesterase delta-1b isoform X1 [K05857; EC 3.1.4.11]
* plcd4b (128456338): 1-phosphatidylinositol 4,5-bisphosphate phosphodiesterase delta-4 [K05857; EC 3.1.4.11]
* plcd3a (128459051): 1-phosphatidylinositol 4,5-bisphosphate phosphodiesterase delta-3-A [K05857; EC 3.1.4.11]
* plcb3 (128430046): 1-phosphatidylinositol 4,5-bisphosphate phosphodiesterase beta-3 [K05858; EC 3.1.4.11]
* plcb2 (128450883): LOW QUALITY PROTEIN: 1-phosphatidylinositol 4,5-bisphosphate phosphodiesterase beta-2 [K05858; EC 3.1.4.11]
* 128453505: 1-phosphatidylinositol 4,5-bisphosphate phosphodiesterase beta-1 [K05858; EC 3.1.4.11]
* 128460020: 1-phosphatidylinositol 4,5-bisphosphate phosphodiesterase beta-4 [K05858; EC 3.1.4.11]
* plcb1l (128460288): 1-phosphatidylinositol 4,5-bisphosphate phosphodiesterase beta-1 [K05858; EC 3.1.4.11]
* plcg2 (128444206): 1-phosphatidylinositol 4,5-bisphosphate phosphodiesterase gamma-2 isoform X1 [K05859; EC 3.1.4.11]
* plce1 (128426519): 1-phosphatidylinositol 4,5-bisphosphate phosphodiesterase epsilon-1 [K05860; EC 3.1.4.11]
* 128444946: 1-phosphatidylinositol 4,5-bisphosphate phosphodiesterase zeta-1 [K05861; EC 3.1.4.11]
* vdac1 (128457135): voltage-dependent anion channel protein 1 [K05862]
* slc25a4 (128437394): solute carrier family 25 (mitochondrial adenine nucleotide translocator), member 4/5/6/31 [K05863]
* slc25a5 (128446347): solute carrier family 25 (mitochondrial adenine nucleotide translocator), member 4/5/6/31 [K05863]
* si:dkey-251i10.1 (128456708): solute carrier family 25 (mitochondrial adenine nucleotide translocator), member 4/5/6/31 [K05863]
* tnnc1a (128442606): troponin C, slow skeletal and cardiac muscles [K05865]
* 128442622: troponin C, slow skeletal and cardiac muscles [K05865]
* si:ch73-60h1.1 (128448638): calcium/calmodulin-dependent protein kinase type IV isoform X1 [K05869; EC 2.7.11.17]
* 128430878: protein-tyrosine kinase 2-beta isoform X1 [K05871; EC 2.7.10.2]
* ptk2bb (128460416): protein tyrosine kinase 2 beta, b isoform X1 [K05871; EC 2.7.10.2]
* 128453476: serine/threonine-protein phosphatase 2B regulatory subunit [K06268]
* phka1a (128430384): phosphorylase kinase alpha/beta subunit [K07190]
* phka2 (128444655): phosphorylase kinase alpha/beta subunit [K07190]
* phkb (128449964): phosphorylase kinase alpha/beta subunit [K07190]
* 128448351: adenylate cyclase type 1 [K08041; EC 4.6.1.1]
* adcy1a (128455053): adenylate cyclase type 1 [K08041; EC 4.6.1.1]
* adcy2a (128449595): adenylate cyclase type 2 [K08042; EC 4.6.1.1]
* adcy2b (128462106): adenylate cyclase type 2b isoform X1 [K08042; EC 4.6.1.1]
* adcy3a (128449895): adenylate cyclase type 3 [K08043; EC 4.6.1.1]
* 128460180: adenylate cyclase type 3 [K08043; EC 4.6.1.1]
* adcy7 (128441980): adenylate cyclase type 7 isoform X1 [K08047; EC 4.6.1.1]
* adcy8 (128454464): adenylate cyclase type 8 [K08048; EC 4.6.1.1]
* si:dkey-206f10.1 (128459715): adenylate cyclase type 8 [K08048; EC 4.6.1.1]
* adcy9a (128436831): adenylate cyclase type 9 [K08049; EC 4.6.1.1]
* 128458945: adenylate cyclase type 9 [K08049; EC 4.6.1.1]
* tgfa (128461191): transforming growth factor, alpha [K08774]
* camk1da (128429169): calcium/calmodulin-dependent protein kinase type 1D [K08794; EC 2.7.11.17]
* camk1gb (128442441): calcium/calmodulin-dependent protein kinase IGb [K08794; EC 2.7.11.17]
* camk1db (128444707): calcium/calmodulin-dependent protein kinase 1Db [K08794; EC 2.7.11.17]
* camk1b (128450106): calcium/calmodulin-dependent protein kinase type 1 isoform X1 [K08794; EC 2.7.11.17]
* 128452288: calcium/calmodulin-dependent protein kinase type 1D [K08794; EC 2.7.11.17]
* camk1a (128455966): calcium/calmodulin-dependent protein kinase type 1 [K08794; EC 2.7.11.17]
* 128426525: peptidyl-prolyl cis-trans isomerase A [K09565; EC 5.2.1.8]
* ppifa (128453381): peptidylprolyl isomerase Fa [K09565; EC 5.2.1.8]
* 128451008: uncharacterized protein LOC128451008 [K10785]
* 128442077: troponin C, skeletal muscle isoform X1 [K12042]
* 128442078: troponin C, skeletal muscle [K12042]
* nos1 (128438297): nitric oxide synthase, brain isoform X1 [K13240; EC 1.14.13.39]
* pde1ca (128426003): dual specificity calcium/calmodulin-dependent 3',5'-cyclic nucleotide phosphodiesterase 1A [K13755; EC 3.1.4.17]
* 128447780: dual specificity calcium/calmodulin-dependent 3',5'-cyclic nucleotide phosphodiesterase 1B isoform X1 [K13755; EC 3.1.4.17]
* pde1cb (128455270): dual specificity calcium/calmodulin-dependent 3',5'-cyclic nucleotide phosphodiesterase 1A [K13755; EC 3.1.4.17]
* pde1a (128455560): dual specificity calcium/calmodulin-dependent 3',5'-cyclic nucleotide phosphodiesterase 1A [K13755; EC 3.1.4.17]
* tpcn2 (128425018): two pore calcium channel protein 2 [K14077]
* 128426545: voltage-dependent anion channel protein 2 [K15040]
* vdac2 (128453920): voltage-dependent anion channel protein 2 [K15040]
* zgc:56235 (128425068): voltage-dependent anion channel protein 3 [K15041]
* vdac3 (128437789): voltage-dependent anion channel protein 3 [K15041]
* tfeb (128424771): transcription factor EB [K15590]
* orai1b (128425299): calcium release-activated calcium channel protein 1 [K16056]
* 128438670: calcium release-activated calcium channel protein 1 [K16056]
* orai2 (128456603): calcium release-activated calcium channel protein 2 [K16057]
* stim1a (128439793): stromal interaction molecule 1 [K16059]
* 128456774: stromal interaction molecule 1 [K16059]
* tpcn1 (128438157): two pore calcium channel protein 1 [K16896]
* nfatc2a (128442485): nuclear factor of activated T-cells, cytoplasmic 2 [K17332]
* 128448969: nuclear factor of activated T-cells, cytoplasmic 2 [K17332]
* nfatc3a (128437759): nuclear factor of activated T-cells, cytoplasmic 3 [K17333]
* nfatc3b (128444178): nuclear factor of activated T-cells, cytoplasmic 3 [K17333]
* nfatc4 (128454250): nuclear factor of activated T-cells, cytoplasmic 4 [K17334]
* pdgfba (128437571): platelet-derived growth factor subunit B [K17386]
* stim2b (128430308): stromal interaction molecule 2 [K18196]
* 128436916: stromal interaction molecule 2 [K18196]
* fgf1a (128446170): fibroblast growth factor 1 [K18496]
* 128457250: fibroblast growth factor 1 [K18496]
* fgf2 (128445840): fibroblast growth factor 2 [K18497]
* 128432556: protein kinase C beta type isoform X1 [K19662; EC 2.7.11.13]
* 128459122: protein kinase C beta type [K19662; EC 2.7.11.13]
* prkcg (128449406): protein kinase C alpha type isoform X1 [K19663; EC 2.7.11.13]
* mcu (128453265): calcium uniporter protein, mitochondrial [K20858]
* fgf23 (128428874): fibroblast growth factor 23 [K22428]
* 128444562: fibroblast growth factor 23 [K22428]
* fgf19 (128444209): fibroblast growth factor 19 [K22603]
* 128440278: sarcolipin [K22642]
* mst1 (128449982): hepatocyte growth factor-like protein [K23441]
* casq1b (128430173): calsequestrin 1 [K23468]
* casq1a (128454796): calsequestrin 1 [K23468]
